One subsystem of AGORA2 Haemophilus parainfluenzae 215035 2 ISO5, a genome-scale metabolic model of Haemophilus parainfluenzae 215035 2 ISO5, version 2.01: 180 reactions and 22 genes (part 2 of 2).
Reactions are grouped by the subsystem they have in other AGORA2 strains.

91. anteisoheptadecanoyl-Phosphatidylglycerophosphate phosphohydrolase, EC 3.1.3.27
   H2O + Phosphatidylglycerophosphate (14-methyl-hexadecanoyl, anteiso-C17) -> Phosphatidylglycerol (14-methyl-hexadecanoyl, anteiso-C17) + phosphate  (cytoplasm)
   Genes: Haemophilus_parainfluenzae_215035_2_ISO5__.RAST.CDS.971 or Haemophilus_parainfluenzae_215035_2_ISO5__.RAST.CDS.560

92. anteisoheptadecanoyl-CDPdiacylglycerol-serine O-phosphatidyltransferase, EC 2.7.8.8
   CDP-1,2-dianteisoheptadecanoylglycerol (14-methyl-hexadecanoyl, anteiso-C17) + L-serine -> CMP + H+ + Phosphatidylserine (14-methyl-hexadecanoyl, anteiso-C17)  (cytoplasm)
   Genes: Haemophilus_parainfluenzae_215035_2_ISO5__.RAST.CDS.830

93. anteisoheptadecanoyl-phosphatidylserine decarboxylase, EC 4.1.1.65
   H+ + Phosphatidylserine (14-methyl-hexadecanoyl, anteiso-C17) -> CO2 + Phosphatidylethanolamine (14-methyl-hexadecanoyl, anteiso-C17)  (cytoplasm)
   Genes: Haemophilus_parainfluenzae_215035_2_ISO5__.RAST.CDS.829

94. isotetradecanoyl-glycerol-3-phosphate O-acyltransferase, EC 2.3.1.15
   Glycerol 3-phosphate + H+ + fa1coa,Iso-C14:0 CoA Isotetradecanoyl-CoA -> 1-isotetradecanoyl-sn-glycerol 3-phosphate (12-methyl-tridecanoyl, iso-C14) + CoA  (cytoplasm)
   Genes: Haemophilus_parainfluenzae_215035_2_ISO5__.RAST.CDS.765 or (Haemophilus_parainfluenzae_215035_2_ISO5__.RAST.CDS.1719 and Haemophilus_parainfluenzae_215035_2_ISO5__.RAST.CDS.696)

95. isotetradecanoyl-1-acylglycerol-3-phosphate O-acyltransferase, EC 2.3.1.51
   1-isotetradecanoyl-sn-glycerol 3-phosphate (12-methyl-tridecanoyl, iso-C14) + fa1coa,Iso-C14:0 CoA Isotetradecanoyl-CoA -> CoA + H+ + 1,2-diisotetradecanoyl-sn-glycerol 3-phosphate (12-methyl-tridecanoyl, iso-C14)  (cytoplasm)
   Genes: Haemophilus_parainfluenzae_215035_2_ISO5__.RAST.CDS.712 or Haemophilus_parainfluenzae_215035_2_ISO5__.RAST.CDS.1175

96. isotetradecanoyl-phosphatidate cytidylyltransferase, EC 2.7.7.41
   CTP + H+ + 1,2-diisotetradecanoyl-sn-glycerol 3-phosphate (12-methyl-tridecanoyl, iso-C14) -> CDP-1,2-diisotetradecanoylglycerol (12-methyl-tridecanoyl, iso-C14) + Diphosphate  (cytoplasm)
   Genes: Haemophilus_parainfluenzae_215035_2_ISO5__.RAST.CDS.1174 or Haemophilus_parainfluenzae_215035_2_ISO5__.RAST.CDS.861

97. isotetradecanoyl-CDPdiacylglycerolsn-glycerol-3-phosphate 3-phosphatidyltransferase, EC 2.7.8.5
   CDP-1,2-diisotetradecanoylglycerol (12-methyl-tridecanoyl, iso-C14) + Glycerol 3-phosphate -> CMP + H+ + Phosphatidylglycerophosphate (12-methyltridecanoyl, iso-C14)  (cytoplasm)
   Genes: Haemophilus_parainfluenzae_215035_2_ISO5__.RAST.CDS.1176 or Haemophilus_parainfluenzae_215035_2_ISO5__.RAST.CDS.81

98. isotetradecanoyl-Phosphatidylglycerophosphate phosphohydrolase, EC 3.1.3.27
   H2O + Phosphatidylglycerophosphate (12-methyltridecanoyl, iso-C14) -> Phosphatidylglycerol (12-methyltridecanoyl, iso-C14) + phosphate  (cytoplasm)
   Genes: Haemophilus_parainfluenzae_215035_2_ISO5__.RAST.CDS.971 or Haemophilus_parainfluenzae_215035_2_ISO5__.RAST.CDS.560

99. isotetradecanoyl-CDPdiacylglycerol-serine O-phosphatidyltransferase, EC 2.7.8.8
   CDP-1,2-diisotetradecanoylglycerol (12-methyl-tridecanoyl, iso-C14) + L-serine -> CMP + H+ + Phosphatidylserine (12-methyl-tridecanoyl, iso-C14)  (cytoplasm)
   Genes: Haemophilus_parainfluenzae_215035_2_ISO5__.RAST.CDS.830

100. isotetradecanoyl-phosphatidylserine decarboxylase, EC 4.1.1.65
   H+ + Phosphatidylserine (12-methyl-tridecanoyl, iso-C14) -> CO2 + Phosphatidylethanolamine (12-methyl-tridecanoyl, iso-C14)  (cytoplasm)
   Genes: Haemophilus_parainfluenzae_215035_2_ISO5__.RAST.CDS.829

101. isopentadecanoyl-glycerol-3-phosphate O-acyltransferase, EC 2.3.1.15
   Glycerol 3-phosphate + H+ + fa3coa,Iso-C15:0 CoA Isopentadecanoyl-CoA -> 1-isopentadecanoyl-sn-glycerol 3-phosphate (13-methyl-tetradecanoyl, iso-C15) + CoA  (cytoplasm)
   Genes: Haemophilus_parainfluenzae_215035_2_ISO5__.RAST.CDS.765 or (Haemophilus_parainfluenzae_215035_2_ISO5__.RAST.CDS.696 and Haemophilus_parainfluenzae_215035_2_ISO5__.RAST.CDS.1719)

102. isopentadecanoyl-1-acylglycerol-3-phosphate O-acyltransferase, EC 2.3.1.51
   1-isopentadecanoyl-sn-glycerol 3-phosphate (13-methyl-tetradecanoyl, iso-C15) + fa3coa,Iso-C15:0 CoA Isopentadecanoyl-CoA -> CoA + H+ + 1,2-diisopentadecanoyl-sn-glycerol 3-phosphate (13-methyl-tetradecanoyl, iso-C15)  (cytoplasm)
   Genes: Haemophilus_parainfluenzae_215035_2_ISO5__.RAST.CDS.1175 or Haemophilus_parainfluenzae_215035_2_ISO5__.RAST.CDS.712

103. isopentadecanoyl-phosphatidate cytidylyltransferase, EC 2.7.7.41
   CTP + H+ + 1,2-diisopentadecanoyl-sn-glycerol 3-phosphate (13-methyl-tetradecanoyl, iso-C15) -> CDP-1,2-diisopentadecanoylglycerol (13-methyl-tetradecanoyl, iso-C15) + Diphosphate  (cytoplasm)
   Genes: Haemophilus_parainfluenzae_215035_2_ISO5__.RAST.CDS.1174 or Haemophilus_parainfluenzae_215035_2_ISO5__.RAST.CDS.861

104. isopentadecanoyl-CDPdiacylglycerolsn-glycerol-3-phosphate 3-phosphatidyltransferase, EC 2.7.8.5
   CDP-1,2-diisopentadecanoylglycerol (13-methyl-tetradecanoyl, iso-C15) + Glycerol 3-phosphate -> CMP + H+ + Phosphatidylglycerophosphate (13-methyltetradecanoyl, iso-C15)  (cytoplasm)
   Genes: Haemophilus_parainfluenzae_215035_2_ISO5__.RAST.CDS.1176 or Haemophilus_parainfluenzae_215035_2_ISO5__.RAST.CDS.81

105. isopentadecanoyl-Phosphatidylglycerophosphate phosphohydrolase, EC 3.1.3.27
   H2O + Phosphatidylglycerophosphate (13-methyltetradecanoyl, iso-C15) -> Phosphatidylglycerol (13-methyltetradecanoyl, iso-C15) + phosphate  (cytoplasm)
   Genes: Haemophilus_parainfluenzae_215035_2_ISO5__.RAST.CDS.971 or Haemophilus_parainfluenzae_215035_2_ISO5__.RAST.CDS.560

106. isopentadecanoyl-CDPdiacylglycerol-serine O-phosphatidyltransferase, EC 2.7.8.8
   CDP-1,2-diisopentadecanoylglycerol (13-methyl-tetradecanoyl, iso-C15) + L-serine -> CMP + H+ + Phosphatidylserine (13-methyl-tetradecanoyl, iso-C15)  (cytoplasm)
   Genes: Haemophilus_parainfluenzae_215035_2_ISO5__.RAST.CDS.830

107. isopentadecanoyl-phosphatidylserine decarboxylase, EC 4.1.1.65
   H+ + Phosphatidylserine (13-methyl-tetradecanoyl, iso-C15) -> CO2 + Phosphatidylethanolamine (13-methyl-tetradecanoyl, iso-C15)  (cytoplasm)
   Genes: Haemophilus_parainfluenzae_215035_2_ISO5__.RAST.CDS.829

108. isohexadecanoyl-glycerol-3-phosphate O-acyltransferase, EC 2.3.1.15
   Glycerol 3-phosphate + H+ + fa6coa,Iso-C16:0 CoA Isohexadecanoyl-CoA -> 1-isohexadecanoyl-sn-glycerol 3-phosphate (14-methyl-pentadecanoyl, iso-C16) + CoA  (cytoplasm)
   Genes: Haemophilus_parainfluenzae_215035_2_ISO5__.RAST.CDS.765 or (Haemophilus_parainfluenzae_215035_2_ISO5__.RAST.CDS.696 and Haemophilus_parainfluenzae_215035_2_ISO5__.RAST.CDS.1719)

109. isohexadecanoyl-1-acylglycerol-3-phosphate O-acyltransferase, EC 2.3.1.51
   1-isohexadecanoyl-sn-glycerol 3-phosphate (14-methyl-pentadecanoyl, iso-C16) + fa6coa,Iso-C16:0 CoA Isohexadecanoyl-CoA -> CoA + H+ + 1,2-diisohexadecanoyl-sn-glycerol 3-phosphate (14-methyl-pentadecanoyl, iso-C16)  (cytoplasm)
   Genes: Haemophilus_parainfluenzae_215035_2_ISO5__.RAST.CDS.712 or Haemophilus_parainfluenzae_215035_2_ISO5__.RAST.CDS.1175

110. isohexadecanoyl-phosphatidate cytidylyltransferase, EC 2.7.7.41
   CTP + H+ + 1,2-diisohexadecanoyl-sn-glycerol 3-phosphate (14-methyl-pentadecanoyl, iso-C16) -> CDP-1,2-diisohexadecanoylglycerol (14-methyl-pentadecanoyl, iso-C16) + Diphosphate  (cytoplasm)
   Genes: Haemophilus_parainfluenzae_215035_2_ISO5__.RAST.CDS.861 or Haemophilus_parainfluenzae_215035_2_ISO5__.RAST.CDS.1174

111. isohexadecanoyl-CDPdiacylglycerolsn-glycerol-3-phosphate 3-phosphatidyltransferase, EC 2.7.8.5
   CDP-1,2-diisohexadecanoylglycerol (14-methyl-pentadecanoyl, iso-C16) + Glycerol 3-phosphate -> CMP + H+ + Phosphatidylglycerophosphate (14-methylpentadecanoyl, iso-C16)  (cytoplasm)
   Genes: Haemophilus_parainfluenzae_215035_2_ISO5__.RAST.CDS.81 or Haemophilus_parainfluenzae_215035_2_ISO5__.RAST.CDS.1176

112. isohexadecanoyl-Phosphatidylglycerophosphate phosphohydrolase, EC 3.1.3.27
   H2O + Phosphatidylglycerophosphate (14-methylpentadecanoyl, iso-C16) -> Phosphatidylglycerol (14-methylpentadecanoyl, iso-C16) + phosphate  (cytoplasm)
   Genes: Haemophilus_parainfluenzae_215035_2_ISO5__.RAST.CDS.971 or Haemophilus_parainfluenzae_215035_2_ISO5__.RAST.CDS.560

113. isohexadecanoyl-CDPdiacylglycerol-serine O-phosphatidyltransferase, EC 2.7.8.8
   CDP-1,2-diisohexadecanoylglycerol (14-methyl-pentadecanoyl, iso-C16) + L-serine -> CMP + H+ + Phosphatidylserine (14-methyl-pentadecanoyl, iso-C16)  (cytoplasm)
   Genes: Haemophilus_parainfluenzae_215035_2_ISO5__.RAST.CDS.830

114. isohexadecanoyl-phosphatidylserine decarboxylase, EC 4.1.1.65
   H+ + Phosphatidylserine (14-methyl-pentadecanoyl, iso-C16) -> CO2 + Phosphatidylethanolamine (14-methyl-pentadecanoyl, iso-C16)  (cytoplasm)
   Genes: Haemophilus_parainfluenzae_215035_2_ISO5__.RAST.CDS.829

115. isoheptadecanoyl-glycerol-3-phosphate O-acyltransferase, EC 2.3.1.15
   Glycerol 3-phosphate + fa11coa, Iso-C17:0 CoA Isoheptadecanoyl-CoA -> 1-isoheptadecanoyl-sn-glycerol 3-phosphate (15-methyl-hexadecanoyl, iso-C17) + CoA  (cytoplasm)
   Genes: Haemophilus_parainfluenzae_215035_2_ISO5__.RAST.CDS.765 or (Haemophilus_parainfluenzae_215035_2_ISO5__.RAST.CDS.696 and Haemophilus_parainfluenzae_215035_2_ISO5__.RAST.CDS.1719)

116. isoheptadecanoyl-1-acylglycerol-3-phosphate O-acyltransferase, EC 2.3.1.51
   1-isoheptadecanoyl-sn-glycerol 3-phosphate (15-methyl-hexadecanoyl, iso-C17) + fa11coa, Iso-C17:0 CoA Isoheptadecanoyl-CoA -> CoA + 1,2-diisoheptadecanoyl-sn-glycerol 3-phosphate (15-methyl-hexadecanoyl, iso-C17)  (cytoplasm)
   Genes: Haemophilus_parainfluenzae_215035_2_ISO5__.RAST.CDS.712 or Haemophilus_parainfluenzae_215035_2_ISO5__.RAST.CDS.1175

117. isoheptadecanoyl-phosphatidate cytidylyltransferase, EC 2.7.7.41
   CTP + H+ + 1,2-diisoheptadecanoyl-sn-glycerol 3-phosphate (15-methyl-hexadecanoyl, iso-C17) -> CDP-1,2-diisoheptadecanoylglycerol (15-methyl-hexadecanoyl, iso-C17) + Diphosphate  (cytoplasm)
   Genes: Haemophilus_parainfluenzae_215035_2_ISO5__.RAST.CDS.861 or Haemophilus_parainfluenzae_215035_2_ISO5__.RAST.CDS.1174

118. isoheptadecanoyl-CDPdiacylglycerolsn-glycerol-3-phosphate 3-phosphatidyltransferase, EC 2.7.8.5
   CDP-1,2-diisoheptadecanoylglycerol (15-methyl-hexadecanoyl, iso-C17) + Glycerol 3-phosphate -> CMP + H+ + Phosphatidylglycerophosphate (15-methyl-hexadecanoyl, iso-C17)  (cytoplasm)
   Genes: Haemophilus_parainfluenzae_215035_2_ISO5__.RAST.CDS.1176 or Haemophilus_parainfluenzae_215035_2_ISO5__.RAST.CDS.81

119. isoheptadecanoyl-Phosphatidylglycerophosphate phosphohydrolase, EC 3.1.3.27
   H2O + Phosphatidylglycerophosphate (15-methyl-hexadecanoyl, iso-C17) -> Phosphatidylglycerol (15-methyl-hexadecanoyl, iso-C17) + phosphate  (cytoplasm)
   Genes: Haemophilus_parainfluenzae_215035_2_ISO5__.RAST.CDS.971 or Haemophilus_parainfluenzae_215035_2_ISO5__.RAST.CDS.560

120. isoheptadecanoyl-CDPdiacylglycerol-serine O-phosphatidyltransferase, EC 2.7.8.8
   CDP-1,2-diisoheptadecanoylglycerol (15-methyl-hexadecanoyl, iso-C17) + L-serine -> CMP + H+ + Phosphatidylserine (15-methyl-hexadecanoyl, iso-C17)  (cytoplasm)
   Genes: Haemophilus_parainfluenzae_215035_2_ISO5__.RAST.CDS.830

121. isoheptadecanoyl-phosphatidylserine decarboxylase, EC 4.1.1.65
   H+ + Phosphatidylserine (15-methyl-hexadecanoyl, iso-C17) -> CO2 + Phosphatidylethanolamine (15-methyl-hexadecanoyl, iso-C17)  (cytoplasm)
   Genes: Haemophilus_parainfluenzae_215035_2_ISO5__.RAST.CDS.829

122. Glycerol-3-Phosphate Dehydrogenase (NAD), EC 1.1.1.94
   Glycerol 3-phosphate + NAD+ <-> Dihydroxyacetone phosphate + H+ + NADH  (cytoplasm)
   Genes: Haemophilus_parainfluenzae_215035_2_ISO5__.RAST.CDS.1378

123. glycerol-3-phosphate dehydrogenase (NADP), EC 1.1.1.94
   Glycerol 3-phosphate + NADP+ -> Dihydroxyacetone phosphate + H+ + NADPH  (cytoplasm)
   Genes: Haemophilus_parainfluenzae_215035_2_ISO5__.RAST.CDS.1378

124. glycerol-3-phosphate dehydrogenase (ubiquinone-8), EC 1.1.99.5
   Glycerol 3-phosphate + Ubiquinone-8 -> Dihydroxyacetone phosphate + Ubiquinol-8  (cytoplasm)
   Genes: Haemophilus_parainfluenzae_215035_2_ISO5__.RAST.CDS.1762 and Haemophilus_parainfluenzae_215035_2_ISO5__.RAST.CDS.1761

125. glycerol-3-phosphate dehydrogenase (menaquinone-8), EC 1.1.99.5
   Glycerol 3-phosphate + Menaquinone 8 -> Dihydroxyacetone phosphate + Menaquinol 8  (cytoplasm)
   Genes: Haemophilus_parainfluenzae_215035_2_ISO5__.RAST.CDS.1762 and Haemophilus_parainfluenzae_215035_2_ISO5__.RAST.CDS.1761

126. glycerol-3-phosphate dehydrogenase (demethylmenaquinone-8), EC 1.1.99.5
   2-Demethylmenaquinone 8 + Glycerol 3-phosphate -> 2-Demethylmenaquinol 8 + Dihydroxyacetone phosphate  (cytoplasm)
   Genes: Haemophilus_parainfluenzae_215035_2_ISO5__.RAST.CDS.1761 and Haemophilus_parainfluenzae_215035_2_ISO5__.RAST.CDS.1762

127. glycerol 3 phosphate dehydrogenase FAD irreversible
   FAD + Glycerol 3-phosphate -> Dihydroxyacetone phosphate + FADH2  (cytoplasm)
   Genes: Haemophilus_parainfluenzae_215035_2_ISO5__.RAST.CDS.1762 or Haemophilus_parainfluenzae_215035_2_ISO5__.RAST.CDS.1761

128. Phosphatidylserine syntase (n-C14:0), EC 2.7.8.8
   CDP-1,2-ditetradecanoylglycerol + L-serine -> CMP + H+ + phosphatidylserine (ditetradecanoyl, n-C14:0)  (cytoplasm)
   Genes: Haemophilus_parainfluenzae_215035_2_ISO5__.RAST.CDS.830

129. Phosphatidylserine decarboxylase (n-C14:0), EC 4.1.1.65
   H+ + phosphatidylserine (ditetradecanoyl, n-C14:0) -> CO2 + phosphatidylethanolamine (ditetradecanoyl, n-C14:0)  (cytoplasm)
   Genes: Haemophilus_parainfluenzae_215035_2_ISO5__.RAST.CDS.829

130. diacylglycerol kinase (n-C12:0), EC 2.7.1.107
   1,2-Diacyl-sn-glycerol (didodecanoyl, n-C12:0) + ATP -> ADP + H+ + 1,2-didodecanoyl-sn-glycerol 3-phosphate  (cytoplasm)
   Genes: Haemophilus_parainfluenzae_215035_2_ISO5__.RAST.CDS.1673

131. diacylglycerol kinase (n-C14:0), EC 2.7.1.107
   1,2-Diacyl-sn-glycerol (ditetradecanoyl, n-C14:0) + ATP -> ADP + H+ + 1,2-ditetradecanoyl-sn-glycerol 3-phosphate  (cytoplasm)
   Genes: Haemophilus_parainfluenzae_215035_2_ISO5__.RAST.CDS.1673

132. diacylglycerol kinase (n-C14:1), EC 2.7.1.107
   1,2-Diacyl-sn-glycerol (ditetradec-7-enoyl, n-C14:1) + ATP -> ADP + H+ + 1,2-ditetradec-7-enoyl-sn-glycerol 3-phosphate  (cytoplasm)
   Genes: Haemophilus_parainfluenzae_215035_2_ISO5__.RAST.CDS.1673

133. diacylglycerol kinase (n-C16:0), EC 2.7.1.107
   1,2-Diacyl-sn-glycerol (dihexadecanoyl, n-C16:0) + ATP -> ADP + H+ + 1,2-dihexadecanoyl-sn-glycerol 3-phosphate  (cytoplasm)
   Genes: Haemophilus_parainfluenzae_215035_2_ISO5__.RAST.CDS.1673

134. diacylglycerol kinase (n-C16:1), EC 2.7.1.107
   1,2-Diacyl-sn-glycerol (dihexadec-9-enoyl, n-C16:1) + ATP -> ADP + H+ + 1,2-dihexadec-9-enoyl-sn-glycerol 3-phosphate  (cytoplasm)
   Genes: Haemophilus_parainfluenzae_215035_2_ISO5__.RAST.CDS.1673

135. diacylglycerol kinase (n-C18:0), EC 2.7.1.107
   1,2-Diacyl-sn-glycerol (dioctadecanoyl, n-C18:0) + ATP -> ADP + H+ + 1,2-dioctadecanoyl-sn-glycerol 3-phosphate  (cytoplasm)
   Genes: Haemophilus_parainfluenzae_215035_2_ISO5__.RAST.CDS.1673

136. diacylglycerol kinase (n-C18:1), EC 2.7.1.107
   1,2-Diacyl-sn-glycerol (dioctadec-11-enoyl, n-C18:1) + ATP -> ADP + H+ + 1,2-dioctadec-11-enoyl-sn-glycerol 3-phosphate  (cytoplasm)
   Genes: Haemophilus_parainfluenzae_215035_2_ISO5__.RAST.CDS.1673

137. Glycerophosphodiester Phosphodiesterase (Glycerophosphocholine), EC 3.1.4.2, 3.1.4.46
   sn-Glycero-3-phosphocholine + H2O -> Choline + Glycerol 3-phosphate + H+  (cytoplasm)
   Genes: Haemophilus_parainfluenzae_215035_2_ISO5__.RAST.CDS.1759

138. anteisoheptadecanoyl-Diacylglycerol kinase, EC 2.7.1.107
   1,2-Dianteisoheptadecanoyl-sn-glycerol + ATP -> ADP + H+ + 1,2-dianteisoheptadecanoyl-sn-glycerol 3-phosphate (14-methyl-hexadecanoyl, anteiso-C17)  (cytoplasm)
   Genes: Haemophilus_parainfluenzae_215035_2_ISO5__.RAST.CDS.1673

139. anteisopentadecanoyl-Diacylglycerol kinase, EC 2.7.1.107
   1,2-Dianteisopentadecanoyl-sn-glycerol + ATP -> ADP + H+ + 1,2-dianteisopentadecanoyl-sn-glycerol 3-phosphate (12-methyl-tetradecanoyl, anteiso-C15)  (cytoplasm)
   Genes: Haemophilus_parainfluenzae_215035_2_ISO5__.RAST.CDS.1673

140. isoheptadecanoyl-Diacylglycerol kinase, EC 2.7.1.107
   1,2-Diisoheptadecanoyl-sn-glycerol + ATP -> ADP + H+ + 1,2-diisoheptadecanoyl-sn-glycerol 3-phosphate (15-methyl-hexadecanoyl, iso-C17)  (cytoplasm)
   Genes: Haemophilus_parainfluenzae_215035_2_ISO5__.RAST.CDS.1673

141. isohexadecanoyl-Diacylglycerol kinase, EC 2.7.1.107
   1,2-Diisohexadecanoyl-sn-glycerol + ATP -> ADP + H+ + 1,2-diisohexadecanoyl-sn-glycerol 3-phosphate (14-methyl-pentadecanoyl, iso-C16)  (cytoplasm)
   Genes: Haemophilus_parainfluenzae_215035_2_ISO5__.RAST.CDS.1673

142. isopentadecanoyl-Diacylglycerol kinase, EC 2.7.1.107
   1,2-Diisopentadecanoyl-sn-glycerol + ATP -> ADP + H+ + 1,2-diisopentadecanoyl-sn-glycerol 3-phosphate (13-methyl-tetradecanoyl, iso-C15)  (cytoplasm)
   Genes: Haemophilus_parainfluenzae_215035_2_ISO5__.RAST.CDS.1673

143. isotetradecanoyl-Diacylglycerol kinase, EC 2.7.1.107
   1,2-Diisotetradecanoyl-sn-glycerol + ATP -> ADP + H+ + 1,2-diisotetradecanoyl-sn-glycerol 3-phosphate (12-methyl-tridecanoyl, iso-C14)  (cytoplasm)
   Genes: Haemophilus_parainfluenzae_215035_2_ISO5__.RAST.CDS.1673

144. Lysophospholipase L1 (2-acylglycerophosphoethanolamine, n-C12:0), EC 3.1.1.5
   1-Acyl-sn-glycero-3-phosphoethanolamine (n-C12:0) + H2O -> laurate + sn-Glycero-3-phosphoethanolamine + H+  (cytoplasm)
   Genes: Haemophilus_parainfluenzae_215035_2_ISO5__.RAST.CDS.1409

145. Glycerophosphodiester phosphodiesterase (Glycerophosphoethanolamine), EC 3.1.4.46
   sn-Glycero-3-phosphoethanolamine + H2O -> Ethanolamine + Glycerol 3-phosphate + H+  (cytoplasm)
   Genes: Haemophilus_parainfluenzae_215035_2_ISO5__.RAST.CDS.1759

146. Lysophospholipase L1 (2-acylglycerophosphoethanolamine, n-C14:0), EC 3.1.1.5
   1-Acyl-sn-glycero-3-phosphoethanolamine (n-C14:0) + H2O -> sn-Glycero-3-phosphoethanolamine + H+ + tetradecanoate (n-C14:0)  (cytoplasm)
   Genes: Haemophilus_parainfluenzae_215035_2_ISO5__.RAST.CDS.1409

147. Lysophospholipase L1 (2-acylglycerophosphoethanolamine, n-C14:1), EC 3.1.1.5
   1-Acyl-sn-glycero-3-phosphoethanolamine (n-C14:1) + H2O -> sn-Glycero-3-phosphoethanolamine + H+ + tetradecenoate (n-C14:1)  (cytoplasm)
   Genes: Haemophilus_parainfluenzae_215035_2_ISO5__.RAST.CDS.1409

148. Lysophospholipase L1 (2-acylglycerophosphoethanolamine, n-C16:0), EC 3.1.1.5
   1-Acyl-sn-glycero-3-phosphoethanolamine (n-C16:0) + H2O -> sn-Glycero-3-phosphoethanolamine + H+ + Hexadecanoate (n-C16:0)  (cytoplasm)
   Genes: Haemophilus_parainfluenzae_215035_2_ISO5__.RAST.CDS.1409

149. Lysophospholipase L1 (2-acylglycerophosphoethanolamine, n-C16:1), EC 3.1.1.5
   1-Acyl-sn-glycero-3-phosphoethanolamine (n-C16:1) + H2O -> sn-Glycero-3-phosphoethanolamine + H+ + Hexadecenoate (n-C16:1)  (cytoplasm)
   Genes: Haemophilus_parainfluenzae_215035_2_ISO5__.RAST.CDS.1409

150. Lysophospholipase L1 (2-acylglycerophosphoethanolamine, n-C18:0), EC 3.1.1.5
   1-Acyl-sn-glycero-3-phosphoethanolamine (n-C18:0) + H2O -> sn-Glycero-3-phosphoethanolamine + H+ + octadecanoate (n-C18:0)  (cytoplasm)
   Genes: Haemophilus_parainfluenzae_215035_2_ISO5__.RAST.CDS.1409

151. Lysophospholipase L1 (2-acylglycerophosphoethanolamine, n-C18:1), EC 3.1.1.5
   1-Acyl-sn-glycero-3-phosphoethanolamine (n-C18:1) + H2O -> sn-Glycero-3-phosphoethanolamine + H+ + octadecenoate (n-C18:1)  (cytoplasm)
   Genes: Haemophilus_parainfluenzae_215035_2_ISO5__.RAST.CDS.1409

152. Lysophospholipase L1 (2-acylglycerophosphoglycerol, n-C12:0), EC 3.1.1.5
   1-Acyl-sn-glycero-3-phosphoglycerol (n-C12:0) + H2O -> laurate + Glycerophosphoglycerol + H+  (cytoplasm)
   Genes: Haemophilus_parainfluenzae_215035_2_ISO5__.RAST.CDS.1409

153. Glycerophosphodiester phosphodiesterase (Glycerophosphoglycerol), EC 3.1.4.46
   Glycerophosphoglycerol + H2O -> Glycerol 3-phosphate + Glycerol + H+  (cytoplasm)
   Genes: Haemophilus_parainfluenzae_215035_2_ISO5__.RAST.CDS.1759

154. Lysophospholipase L1 (2-acylglycerophosphoglycerol, n-C14:0), EC 3.1.1.5
   1-Acyl-sn-glycero-3-phosphoglycerol (n-C14:0) + H2O -> Glycerophosphoglycerol + H+ + tetradecanoate (n-C14:0)  (cytoplasm)
   Genes: Haemophilus_parainfluenzae_215035_2_ISO5__.RAST.CDS.1409

155. Lysophospholipase L1 (2-acylglycerophosphoglycerol, n-C14:1), EC 3.1.1.5
   1-Acyl-sn-glycero-3-phosphoglycerol (n-C14:1) + H2O -> Glycerophosphoglycerol + H+ + tetradecenoate (n-C14:1)  (cytoplasm)
   Genes: Haemophilus_parainfluenzae_215035_2_ISO5__.RAST.CDS.1409

156. Lysophospholipase L1 (2-acylglycerophosphoglycerol, n-C16:0), EC 3.1.1.5
   1-Acyl-sn-glycero-3-phosphoglycerol (n-C16:0) + H2O -> Glycerophosphoglycerol + H+ + Hexadecanoate (n-C16:0)  (cytoplasm)
   Genes: Haemophilus_parainfluenzae_215035_2_ISO5__.RAST.CDS.1409

157. Lysophospholipase L1 (2-acylglycerophosphoglycerol, n-C16:1), EC 3.1.1.5
   1-Acyl-sn-glycero-3-phosphoglycerol (n-C16:1) + H2O -> Glycerophosphoglycerol + H+ + Hexadecenoate (n-C16:1)  (cytoplasm)
   Genes: Haemophilus_parainfluenzae_215035_2_ISO5__.RAST.CDS.1409

158. Lysophospholipase L1 (2-acylglycerophosphoglycerol, n-C18:0), EC 3.1.1.5
   1-Acyl-sn-glycero-3-phosphoglycerol (n-C18:0) + H2O -> Glycerophosphoglycerol + H+ + octadecanoate (n-C18:0)  (cytoplasm)
   Genes: Haemophilus_parainfluenzae_215035_2_ISO5__.RAST.CDS.1409

159. Lysophospholipase L1 (2-acylglycerophosphoglycerol, n-C18:1), EC 3.1.1.5
   1-Acyl-sn-glycero-3-phosphoglycerol (n-C18:1) + H2O -> Glycerophosphoglycerol + H+ + octadecenoate (n-C18:1)  (cytoplasm)
   Genes: Haemophilus_parainfluenzae_215035_2_ISO5__.RAST.CDS.1409

160. Lysophospholipase L2 (2-acylglycerophosphotidate, n-C12:0), EC 3.1.1.5
   2-dodecanoyl-sn-glycerol 3-phosphate + H2O -> laurate + Glycerol 3-phosphate + 2 H+  (cytoplasm)
   Genes: Haemophilus_parainfluenzae_215035_2_ISO5__.RAST.CDS.1409

161. Lysophospholipase L2 (2-acylglycerophosphotidate, n-C14:0), EC 3.1.1.5
   2-tetradecanoyl-sn-glycerol 3-phosphate + H2O -> Glycerol 3-phosphate + 2 H+ + tetradecanoate (n-C14:0)  (cytoplasm)
   Genes: Haemophilus_parainfluenzae_215035_2_ISO5__.RAST.CDS.1409

162. Lysophospholipase L2 (2-acylglycerophosphotidate, n-C14:1), EC 3.1.1.5
   2-tetradec-7-enoyl-sn-glycerol 3-phosphate + H2O -> Glycerol 3-phosphate + 2 H+ + tetradecenoate (n-C14:1)  (cytoplasm)
   Genes: Haemophilus_parainfluenzae_215035_2_ISO5__.RAST.CDS.1409

163. Lysophospholipase L2 (2-acylglycerophosphotidate, n-C16:0), EC 3.1.1.5
   2-hexadecanoyl-sn-glycerol 3-phosphate + H2O -> Glycerol 3-phosphate + 2 H+ + Hexadecanoate (n-C16:0)  (cytoplasm)
   Genes: Haemophilus_parainfluenzae_215035_2_ISO5__.RAST.CDS.1409

164. Lysophospholipase L2 (2-acylglycerophosphotidate, n-C16:1), EC 3.1.1.5
   2-hexadec-9-enoyl-sn-glycerol 3-phosphate + H2O -> Glycerol 3-phosphate + 2 H+ + Hexadecenoate (n-C16:1)  (cytoplasm)
   Genes: Haemophilus_parainfluenzae_215035_2_ISO5__.RAST.CDS.1409

165. Lysophospholipase L2 (2-acylglycerophosphotidate, n-C18:0), EC 3.1.1.5
   2-octadecanoyl-sn-glycerol 3-phosphate + H2O -> Glycerol 3-phosphate + 2 H+ + octadecanoate (n-C18:0)  (cytoplasm)
   Genes: Haemophilus_parainfluenzae_215035_2_ISO5__.RAST.CDS.1409

166. Lysophospholipase L2 (2-acylglycerophosphotidate, n-C18:1), EC 3.1.1.5
   2-octadec-11-enoyl-sn-glycerol 3-phosphate + H2O -> Glycerol 3-phosphate + 2 H+ + octadecenoate (n-C18:1)  (cytoplasm)
   Genes: Haemophilus_parainfluenzae_215035_2_ISO5__.RAST.CDS.1409

167. Lysophospholipase L2 (2-acylglycerophosphoethanolamine, n-C12:0), EC 3.1.1.5
   2-Acyl-sn-glycero-3-phosphoethanolamine (n-C12:0) + H2O -> laurate + sn-Glycero-3-phosphoethanolamine + H+  (cytoplasm)
   Genes: Haemophilus_parainfluenzae_215035_2_ISO5__.RAST.CDS.1409

168. Lysophospholipase L2 (2-acylglycerophosphoethanolamine, n-C14:0), EC 3.1.1.5
   2-Acyl-sn-glycero-3-phosphoethanolamine (n-C14:0) + H2O -> sn-Glycero-3-phosphoethanolamine + H+ + tetradecanoate (n-C14:0)  (cytoplasm)
   Genes: Haemophilus_parainfluenzae_215035_2_ISO5__.RAST.CDS.1409

169. Lysophospholipase L2 (2-acylglycerophosphoethanolamine, n-C14:1), EC 3.1.1.5
   2-Acyl-sn-glycero-3-phosphoethanolamine (n-C14:1) + H2O -> sn-Glycero-3-phosphoethanolamine + H+ + tetradecenoate (n-C14:1)  (cytoplasm)
   Genes: Haemophilus_parainfluenzae_215035_2_ISO5__.RAST.CDS.1409

170. Lysophospholipase L2 (2-acylglycerophosphoethanolamine, n-C16:0), EC 3.1.1.5
   2-Acyl-sn-glycero-3-phosphoethanolamine (n-C16:0) + H2O -> sn-Glycero-3-phosphoethanolamine + H+ + Hexadecanoate (n-C16:0)  (cytoplasm)
   Genes: Haemophilus_parainfluenzae_215035_2_ISO5__.RAST.CDS.1409

171. Lysophospholipase L2 (2-acylglycerophosphoethanolamine, n-C16:1), EC 3.1.1.5
   2-Acyl-sn-glycero-3-phosphoethanolamine (n-C16:1) + H2O -> sn-Glycero-3-phosphoethanolamine + H+ + Hexadecenoate (n-C16:1)  (cytoplasm)
   Genes: Haemophilus_parainfluenzae_215035_2_ISO5__.RAST.CDS.1409

172. Lysophospholipase L2 (2-acylglycerophosphoethanolamine, n-C18:0), EC 3.1.1.5
   2-Acyl-sn-glycero-3-phosphoethanolamine (n-C18:0) + H2O -> sn-Glycero-3-phosphoethanolamine + H+ + octadecanoate (n-C18:0)  (cytoplasm)
   Genes: Haemophilus_parainfluenzae_215035_2_ISO5__.RAST.CDS.1409

173. Lysophospholipase L2 (2-acylglycerophosphoethanolamine, n-C18:1), EC 3.1.1.5
   2-Acyl-sn-glycero-3-phosphoethanolamine (n-C18:1) + H2O -> sn-Glycero-3-phosphoethanolamine + H+ + octadecenoate (n-C18:1)  (cytoplasm)
   Genes: Haemophilus_parainfluenzae_215035_2_ISO5__.RAST.CDS.1409

174. Lysophospholipase L2 (2-acylglycerophosphoglycerol, n-C12:0), EC 3.1.1.5
   2-Acyl-sn-glycero-3-phosphoglycerol (n-C12:0) + H2O -> laurate + Glycerophosphoglycerol + H+  (cytoplasm)
   Genes: Haemophilus_parainfluenzae_215035_2_ISO5__.RAST.CDS.1409

175. Lysophospholipase L2 (2-acylglycerophosphoglycerol, n-C14:0), EC 3.1.1.5
   2-Acyl-sn-glycero-3-phosphoglycerol (n-C14:0) + H2O -> Glycerophosphoglycerol + H+ + tetradecanoate (n-C14:0)  (cytoplasm)
   Genes: Haemophilus_parainfluenzae_215035_2_ISO5__.RAST.CDS.1409

176. Lysophospholipase L2 (2-acylglycerophosphoglycerol, n-C14:1), EC 3.1.1.5
   2-Acyl-sn-glycero-3-phosphoglycerol (n-C14:1) + H2O -> Glycerophosphoglycerol + H+ + tetradecenoate (n-C14:1)  (cytoplasm)
   Genes: Haemophilus_parainfluenzae_215035_2_ISO5__.RAST.CDS.1409

177. Lysophospholipase L2 (2-acylglycerophosphoglycerol, n-C16:0), EC 3.1.1.5
   2-Acyl-sn-glycero-3-phosphoglycerol (n-C16:0) + H2O -> Glycerophosphoglycerol + H+ + Hexadecanoate (n-C16:0)  (cytoplasm)
   Genes: Haemophilus_parainfluenzae_215035_2_ISO5__.RAST.CDS.1409

178. Lysophospholipase L2 (2-acylglycerophosphoglycerol, n-C16:1), EC 3.1.1.5
   2-Acyl-sn-glycero-3-phosphoglycerol (n-C16:1) + H2O -> Glycerophosphoglycerol + H+ + Hexadecenoate (n-C16:1)  (cytoplasm)
   Genes: Haemophilus_parainfluenzae_215035_2_ISO5__.RAST.CDS.1409

179. Lysophospholipase L2 (2-acylglycerophosphoglycerol, n-C18:0), EC 3.1.1.5
   2-Acyl-sn-glycero-3-phosphoglycerol (n-C18:0) + H2O -> Glycerophosphoglycerol + H+ + octadecanoate (n-C18:0)  (cytoplasm)
   Genes: Haemophilus_parainfluenzae_215035_2_ISO5__.RAST.CDS.1409

180. Lysophospholipase L2 (2-acylglycerophosphoglycerol, n-C18:1), EC 3.1.1.5
   2-Acyl-sn-glycero-3-phosphoglycerol (n-C18:1) + H2O -> Glycerophosphoglycerol + H+ + octadecenoate (n-C18:1)  (cytoplasm)
   Genes: Haemophilus_parainfluenzae_215035_2_ISO5__.RAST.CDS.1409

Subsystem: Glycerophospholipid metabolism